One subsystem of Path2Models BMID000000141690, a genome-scale metabolic model of Photorhabdus luminescens subsp. laumondii (strain TT01): 74 reactions and 55 genes.
The model assigns no subsystems; reactions are grouped by the KEGG pathway of their KEGG reaction, so a group may be only a fragment of its pathway. Arrows are two-way because the pipeline did not curate directions.

- UDP + ADP ⇌ ATP + UMP(2-) in the intracellular. ATP:UMP phosphotransferase (EC 2.7.4.14, 2.7.4.22, 2.7.4.25, 2.7.4.4), encoded by plu0674 or plu1621.
- uracil + 5-phosphoribosyl diphosphate ⇌ diphosphate(3-) + UMP(2-) in the intracellular. UMP:diphosphate phospho-alpha-D-ribosyltransferase (EC 2.4.2.9), encoded by plu2759.
- orotate + 5-phosphoribosyl diphosphate ⇌ diphosphate(3-) + orotidine 5'-phosphate(3-) in the intracellular. Orotidine-5'-phosphate:diphosphate phospho-alpha-D-ribosyl-transferase (EC 2.4.2.10), encoded by plu4869.
- H(+) + orotidine 5'-phosphate(3-) ⇌ CO(2) + UMP(2-) in the intracellular. orotidine-5'-phosphate carboxy-lyase (UMP-forming) (EC 4.1.1.23), encoded by plu2427.
- H(+) + ADP + UMP(2-) ⇌ uridine + ATP in the intracellular. ATP:uridine 5'-phosphotransferase (EC 2.7.1.48), encoded by plu1556.
- 2 H(+) + UDP + UMP(2-) ⇌ UTP (3-) + uridine in the intracellular. UTP:uridine 5'-phosphotransferase (EC 2.7.1.48), encoded by plu1556.
- H(+) + uridine + GTP ⇌ H(+) + GDP(2-) + UMP(2-) in the intracellular. GTP:uridine 5'-phosphotransferase (EC 2.7.1.48), encoded by plu1556.
- H(+) + cytidine + GTP ⇌ H(+) + GDP(2-) + CMP in the intracellular. GTP:cytidine 5'-phosphotransferase (EC 2.7.1.-, 2.7.1.48), encoded by plu1556.
- 2 H(+) + UMP(2-) + IDP ⇌ uridine + ITP(3-) in the intracellular. ITP:uridine 5'-phosphotransferase (EC 2.7.1.48), encoded by plu1556.
- 2 H(+) + CMP + IDP ⇌ cytidine + ITP(3-) in the intracellular. ITP:cytidine 5'-phosphotransferase (EC 2.7.1.48), encoded by plu1556.
- H(+) + CMP + ADP ⇌ ATP + cytidine in the intracellular. ATP:cytidine 5'-phosphotransferase (EC 2.7.1.-, 2.7.1.48, 2.7.1.76), encoded by plu1556.
- 2 H(+) + UDP + CMP ⇌ UTP (3-) + cytidine in the intracellular. UTP:cytidine 5'-phosphotransferase (EC 2.7.1.48), encoded by plu1556.
- H(+) + CMP + dADP ⇌ dATP + cytidine in the intracellular. dATP:cytidine 5'-phosphotransferase (EC 2.7.1.48), encoded by plu1556.
- 2 H(+) + CMP + dGDP ⇌ cytidine + dGTP(3-) in the intracellular. dGTP:cytidine 5'-phosphotransferase (EC 2.7.1.48), encoded by plu1556.
- 2 H(+) + dTDP + CMP ⇌ cytidine + dTTP(3-) in the intracellular. dTTP:cytidine 5'-phosphotransferase (EC 2.7.1.48), encoded by plu1556.
- 2 H(+) + CMP + dCDP ⇌ cytidine + dCTP(3-) in the intracellular. dCTP:cytidine 5'-phosphotransferase (EC 2.7.1.48), encoded by plu1556.
- 2 H(+) + CMP + dUDP ⇌ cytidine + dUTP(3-) in the intracellular. dUTP:cytidine 5'-phosphotransferase (EC 2.7.1.48), encoded by plu1556.
- H2O + CMP ⇌ cytidine + phosphate in the intracellular. Cytidine-5'-monophosphate phosphohydrolase (EC 3.1.3.1, 3.1.3.2, 3.1.3.5), encoded by plu0716 or plu3092 or plu3828.
- H(+) + H2O + cytidine ⇌ NH4(+) + uridine in the intracellular. Cytidine aminohydrolase (EC 3.5.4.5), encoded by plu1547.
- H(+) + H2O + CTP(3-) ⇌ UTP (3-) + NH4(+) in the intracellular. CTP aminohydrolase (EC 3.5.4.13), encoded by plu1557.
- 2 H(+) + CTP(3-) + ADP + phosphate ⇌ UTP (3-) + NH4(+) + ATP in the intracellular. UTP:ammonia ligase (ADP-forming) (EC 6.3.4.2), encoded by plu0912.
- H(+) + H2O + dCTP(3-) ⇌ NH4(+) + dUTP(3-) in the intracellular. dCTP aminohydrolase (EC 3.5.4.13, 3.5.4.14), encoded by plu1557.
- 2 H(+) + dUDP + UMP(2-) ⇌ uridine + dUTP(3-) in the intracellular. dUTP:uridine 5'-phosphotransferase (EC 2.7.1.48), encoded by plu1556.
- thioredoxin disulfide + H2O + dUTP(3-) ⇌ UTP (3-) + thioredoxin in the intracellular. 2'-Deoxyuridine 5'-triphosphate:oxydized-thioredoxin 2'-oxidoreductase (EC 1.17.4.2), encoded by plu4499.
- thioredoxin + UDP ⇌ thioredoxin disulfide + H2O + dUDP in the intracellular. 2'-Deoxyuridine 5'-diphosphate:oxidized-thioredoxin 2'-oxidoreductase (EC 1.17.4.1), encoded by plu1284 or plu1285 or plu3052 or plu3053.
- H(+) + ATP + dUDP ⇌ dUTP(3-) + ADP in the intracellular. ATP:dUDP phosphotransferase (EC 2.7.4.6), encoded by plu1372.
- H2O + dUTP(3-) ⇌ H(+) + diphosphate(3-) + dUMP in the intracellular. dUTP nucleotidohydrolase (EC 3.6.1.19, 3.6.1.23), encoded by plu4867 or plu1177.
- dUDP + ADP ⇌ dUMP + ATP in the intracellular. ATP:dUMP phosphotransferase (EC 2.7.4.14, 2.7.4.22, 2.7.4.25, 2.7.4.4, 2.7.4.9, 2.7.4.-), encoded by plu2828.
- H(+) + dUMP + ADP ⇌ ATP + 2'-deoxyuridine in the intracellular. ATP:deoxyuridine 5'-phosphotransferase (EC 2.7.1.21, 2.7.1.76), encoded by plu2497.
- H(+) + H2O + 2'-deoxycytidine ⇌ NH4(+) + 2'-deoxyuridine in the intracellular. Deoxycytidine aminohydrolase (EC 3.5.4.14, 3.5.4.5), encoded by plu1547.
- 2'-deoxyuridine + phosphate ⇌ uracil + 2-deoxy-alpha-D-ribose 1-phosphate(2-) in the intracellular. deoxyuridine:orthophosphate 2-deoxy-D-ribosyltransferase (EC 2.4.2.1, 2.4.2.2, 2.4.2.23, 2.4.2.4), encoded by plu0522.
- uridine + phosphate ⇌ uracil + alpha-D-ribose 1-phosphate(2-) in the intracellular. Uridine:phosphate alpha-D-ribosyltransferase (EC 2.4.2.2, 2.4.2.3), encoded by plu4417.
- H(+) + (Z)-3-ureidoacrylate peracid + flavin mononucleotide ⇌ uracil + FMNH2 + dioxygen in the intracellular. uracil,FMNH2:oxygen oxidoreductase (uracil hydroxylating, ring-opening) (EC 1.14.99.46), encoded by plu3815.
- H2O + pseudouridine 5'-phosphate(2-) ⇌ uracil + D-ribose 5-phosphate in the intracellular. uracil hydro-lyase (adding D-ribose 5-phosphate;pseudouridine-5'-phosphate-forming) (EC 3.2.-.-, 4.2.1.70), encoded by plu2187 or plu4351.
- (6R)-5,10-methylenetetrahydrofolate + dUMP ⇌ dTMP + dihydrofolate(2-) in the intracellular. 5,10-Methylenetetrahydrofolate:dUMP C-methyltransferase (EC 2.1.1.45), encoded by plu0623.
- dTDP + ADP ⇌ dTMP + ATP in the intracellular. ATP:dTMP phosphotransferase (EC 2.7.4.12, 2.7.4.9), encoded by plu2828.
- H2O + dTMP ⇌ thymidine + phosphate in the intracellular. Thymidylate 5'-phosphohydrolase (EC 3.1.3.35, 3.1.3.5), encoded by plu0716 or plu3092 or plu3828.
- H(+) + dTMP + ADP ⇌ ATP + thymidine in the intracellular. ATP:thymidine 5'-phosphotransferase (EC 2.7.1.21), encoded by plu2497.
- diphosphate(3-) + A 3'-phosphopolynucleotide ⇌ UTP (3-) + A 3'-phosphopolynucleotide in the intracellular. UTP:RNA uridylyltransferase (EC 2.7.7.48, 2.7.7.52, 2.7.7.6), encoded by plu0273 or plu0439 or plu0440 or plu4702.
- UDP + A 3'-phosphopolynucleotide ⇌ A 3'-phosphopolynucleotide + phosphate in the intracellular. polyribonucleotide:phosphate uridylyltransferase (EC 2.7.7.8), encoded by plu4525.
- A 3'-phosphopolynucleotide + CTP(3-) ⇌ diphosphate(3-) + A 3'-phosphopolynucleotide in the intracellular. CTP:RNA cytidylyltransferase (DNA-directed) (EC 2.7.7.48, 2.7.7.6), encoded by plu0273 or plu0439 or plu0440 or plu4702.
- CDP + A 3'-phosphopolynucleotide ⇌ A 3'-phosphopolynucleotide + phosphate in the intracellular. polyribonucleotide:phosphate cytidylyltransferase (EC 2.7.7.8), encoded by plu4525.
- diphosphate(3-) + DNA ⇌ dCTP(3-) + DNA in the intracellular. Deoxycytidine triphosphate:DNA deoxynucleotidyltransferase (DNA-directed) (EC 2.7.7.7), encoded by plu0002 or plu0386 or plu0687 or plu0943 or plu1301 or plu2690 or plu2827 or plu3841 or plu4251 or plu4482.
- 2 H(+) + dCDP + UMP(2-) ⇌ uridine + dCTP(3-) in the intracellular. dCTP:uridine 5'-phosphotransferase (EC 2.7.1.48), encoded by plu1556.
- thioredoxin + CTP(3-) ⇌ thioredoxin disulfide + H2O + dCTP(3-) in the intracellular. 2'-Deoxyuridine 5'-triphosphate:oxydized-thioredoxin 2'-oxidoreductase (EC 1.17.4.2), encoded by plu4499.
- H(+) + ATP + dCDP ⇌ dCTP(3-) + ADP in the intracellular. ATP:dCDP phosphotransferase (EC 2.7.4.6), encoded by plu1372.
- H(+) + thioredoxin disulfide + NADPH ⇌ thioredoxin + NADP(+) in the intracellular. NADPH:oxidized-thioredoxin oxidoreductase (EC 1.6.4.5, 1.8.1.9), encoded by plu1599.
- H(+) + 3-oxopropanoate + NADPH ⇌ NADP(+) + 3-hydroxypropanoate in the intracellular. 3-hydroxypropionate:NADP+ oxidoreductase (EC 1.1.1.-, 1.1.1.298), encoded by plu2233.
- thioredoxin + CDP ⇌ thioredoxin disulfide + H2O + dCDP in the intracellular. 2'-Deoxycytidine diphosphate:oxidized-thioredoxin 2'-oxidoreductase (EC 1.17.4.1), encoded by plu1284 or plu1285 or plu3052 or plu3053.
- dCDP + ADP ⇌ dCMP(2-) + ATP in the intracellular. ATP:dCMP phosphotransferase (EC 2.7.4.14, 2.7.4.25, 2.7.4.-), encoded by plu1621.
- H2O + dCMP(2-) ⇌ 2'-deoxycytidine + phosphate in the intracellular. 2'-Deoxycytidine 5'-monophosphate phosphohydrolase (EC 3.1.3.-, 3.1.3.5), encoded by plu0716 or plu3092 or plu3828.
- H2O + dCDP ⇌ H(+) + dCMP(2-) + phosphate in the intracellular. dCDP nucleotidohydrolase (EC 3.6.1.12, 3.6.1.15, 3.6.1.19, 3.6.1.6, 3.6.1.9), encoded by plu1621.
- H(+) + dADP + UMP(2-) ⇌ dATP + uridine in the intracellular. dATP:uridine 5'-phosphotransferase (EC 2.7.1.48), encoded by plu1556.
- 2 H(+) + dGDP + UMP(2-) ⇌ uridine + dGTP(3-) in the intracellular. dGTP:uridine 5'-phosphotransferase (EC 2.7.1.48), encoded by plu1556.
- 2 H(+) + dTDP + UMP(2-) ⇌ uridine + dTTP(3-) in the intracellular. dTTP:uridine 5'-phosphotransferase (EC 2.7.1.48), encoded by plu1556.
- diphosphate(3-) + DNA ⇌ dTTP(3-) + DNA in the intracellular. deoxythymidine triphosphate:DNA deoxynucleotidyltransferase (DNA-directed) (EC 2.7.7.7), encoded by plu0002 or plu0386 or plu0687 or plu0943 or plu1301 or plu2690 or plu2827 or plu3841 or plu4251 or plu4482.
- H(+) + dTDP + ATP ⇌ dTTP(3-) + ADP in the intracellular. ATP:dTDP phosphotransferase (EC 2.7.4.6), encoded by plu1372.
- H2O + UMP(2-) ⇌ uridine + phosphate in the intracellular. Uridine 5'-monophosphate phosphohydrolase (EC 3.1.3.1, 3.1.3.2, 3.1.3.25, 3.1.3.31, 3.1.3.5, 3.1.4.16), encoded by plu0716 or plu3092 or plu3828.
- H(+) + diphosphate(3-) + UMP(2-) ⇌ UTP (3-) + H2O in the intracellular. Uridine triphosphate pyrophosphohydrolase (EC 3.1.3.31, 3.1.4.1, 3.6.1.19, 3.6.1.23, 3.6.1.8, 3.6.1.9), encoded by plu0911 or plu1177.
- H(+) + UDP + ATP ⇌ UTP (3-) + ADP in the intracellular. ATP:UDP phosphotransferase (EC 2.7.4.6), encoded by plu1372.
- 2 H(+) + CTP(3-) + ADP + L-glutamate + phosphate ⇌ UTP (3-) + H2O + ATP + L-glutamine zwitterion in the intracellular. UTP:L-glutamine amido-ligase (ADP-forming) (EC 6.3.4.2), encoded by plu0912.
- H2O + 2 ATP + L-glutamine zwitterion + bicarbonate ⇌ 2 H(+) + carbamoyl phosphate(2-) + 2 ADP + L-glutamate + phosphate in the intracellular. hydrogen-carbonate:L-glutamine amido-ligase (ADP-forming, carbamate-phosphorylating) (EC 6.3.5.5), encoded by plu0603 or plu0604.
- H(+) + N-carbamoyl-L-aspartate(2-) + phosphate ⇌ carbamoyl phosphate(2-) + L-aspartate(1-) in the intracellular. carbamoyl-phosphate:L-aspartate carbamoyltransferase (EC 2.1.3.2), encoded by plu4492 or plu4497.
- H2O + CTP(3-) ⇌ H(+) + diphosphate(3-) + CMP in the intracellular. CTP diphosphohydrolase (diphosphate-forming) (EC 3.6.1.-, 3.6.1.19, 3.6.1.8), encoded by plu0911.
- H2O + UDP-D-glucose(2-) ⇌ 2 H(+) + UMP(2-) + alpha-D-glucose 1-phosphate(2-) in the intracellular. UDP-glucose glucophosphohydrolase (EC 3.6.1.45, 3.6.1.8, 3.6.1.9), encoded by plu0911.
- orotate + succinate(2-) ⇌ (S)-dihydroorotate + fumarate(2-) in the intracellular. (S)-dihydroorotate:fumarate oxidoreductase (EC 1.3.98.1), encoded by plu1758 or plu3917.
- H2O + (S)-dihydroorotate ⇌ H(+) + N-carbamoyl-L-aspartate(2-) in the intracellular. (S)-dihydroorotate amidohydrolase (EC 3.5.2.3), encoded by plu1819.
- orotate + a quinol ⇌ a quinone + (S)-dihydroorotate in the intracellular. (S)-dihydroorotate:quinone oxidoreductase (EC 1.3.5.2), encoded by plu1758 or plu3917.
- H(+) + NADH(2-) + orotate ⇌ (S)-dihydroorotate + NAD(+) in the intracellular. (S)-dihydroorotate:NAD+ oxidoreductase (EC 1.3.1.14, 1.3.3.2, 1.3.99.11), encoded by plu1758 or plu3917.
- H(+) + CDP + ATP ⇌ CTP(3-) + ADP in the intracellular. ATP:CDP phosphotransferase (EC 2.7.4.3, 2.7.4.6), encoded by plu1372.
- CDP + ADP ⇌ ATP + CMP in the intracellular. ATP:CMP phosphotransferase (EC 2.7.4.14, 2.7.4.25, 2.7.4.3), encoded by plu1621.
- H(+) + pseudouridine 5'-phosphate(2-) + ADP ⇌ ATP + pseudouridine in the intracellular. ATP:pseudouridine 5'-phosphotransferase (EC 2.7.1.83), encoded by plu4352.
- H2O + 2',3'-cyclic UMP ⇌ H(+) + 3'-UMP in the intracellular. 2',3'-Cyclic UMP 3'-nucleotidohydrolase (EC 3.1.4.16), encoded by plu3927.
- H2O + 2',3'-cyclic CMP ⇌ H(+) + 3'-CMP in the intracellular. 2',3'-Cyclic CMP 3'-nucleotidohydrolase (EC 3.1.4.16), encoded by plu3927.

Subsystem: Pyrimidine metabolism